CDP-diacylglycerol biosynthesis in Escherichia coli APEC O1

Class: Phospholipid metabolism. Proteins placed by automatic annotation (unreviewed entries).

Sub-pathway: CDP-diacylglycerol from sn-glycerol 3-phosphate
Step 2 of 3: 1-acylglycerol-3-phosphate O-acyltransferase (EC 2.3.1.51). Genes: plsC (APECO1_3401, A0A0H2Z337)
  a 1-acyl-sn-glycero-3-phosphate + an acyl-CoA = a 1,2-diacyl-sn-glycero-3-phosphate + CoA [RHEA:19709]
Step 3 of 3: phosphatidate cytidylyltransferase (EC 2.7.7.41). Genes: cdsA (APECO1_1812, A0A0H2YVW6)
  a 1,2-diacyl-sn-glycero-3-phosphate + CTP + H(+) = a CDP-1,2-diacyl-sn-glycerol + diphosphate [RHEA:16229]
